A KEGG organism pathway
Organism: Thalassolituus hydrocarboniclasticus (Prokaryotes > Bacteria > other Gammaproteobacteria > Thalassolituus)
Genes are placed on KEGG's reference pathway by orthology. The organism may not use every step.
Only part of this genome's gene assignments is listed here.

Reaction sequence 1 (genes listed for only part of it):
1. L-Aspartate => 4-Phospho-L-aspartate. ATP + L-Aspartate <=> ADP + 4-Phospho-L-aspartate (R00480, EC 2.7.2.4). Catalysed by aspartate kinase: HUF19_14960.
2. 4-Phospho-L-aspartate => L-Aspartate 4-semialdehyde. L-Aspartate 4-semialdehyde + Orthophosphate + NADP+ <=> 4-Phospho-L-aspartate + NADPH + H+ (R02291, EC 1.2.1.11). Catalysed by aspartate-semialdehyde dehydrogenase: asd (HUF19_07965).
3. L-Aspartate 4-semialdehyde => L-2,4-Diaminobutanoate. L-Glutamate + L-Aspartate 4-semialdehyde <=> 2-Oxoglutarate + L-2,4-Diaminobutanoate (R06977, EC 2.6.1.76). Catalysed by diaminobutyrate-2-oxoglutarate transaminase: ectB (HUF19_00950).
4. L-2,4-Diaminobutanoate => N(gamma)-Acetyldiaminobutyrate. L-2,4-Diaminobutanoate + Acetyl-CoA <=> N(gamma)-Acetyldiaminobutyrate + CoA (R06978, EC 2.3.1.178). Catalysed by L-2,4-diaminobutyric acid acetyltransferase: ectA (HUF19_00955).
5. N(gamma)-Acetyldiaminobutyrate => Ectoine. Reaction R06979.

Reaction sequence 2:
1. 3-Phospho-D-glycerate <=> 3-Phosphonooxypyruvate. 3-Phospho-D-glycerate + NAD+ <=> 3-Phosphonooxypyruvate + NADH + H+ (R01513, EC 1.1.1.95). Catalysed by D-3-phosphoglycerate dehydrogenase / 2-oxoglutarate reductase: serA (HUF19_01710).
2. 3-Phosphonooxypyruvate <=> O-Phospho-L-serine. O-Phospho-L-serine + 2-Oxoglutarate <=> 3-Phosphonooxypyruvate + L-Glutamate (R04173, EC 2.6.1.52). Catalysed by phosphoserine aminotransferase: serC (HUF19_11255).
3. O-Phospho-L-serine => L-Serine. O-Phospho-L-serine + H2O <=> L-Serine + Orthophosphate (R00582, EC 3.1.3.3). Catalysed by phosphoserine phosphatase: serB (HUF19_03060); phosphoserine / homoserine phosphotransferase: thrH (HUF19_08390).

Reaction sequence 3:
1. Choline => Betaine aldehyde. Choline + Acceptor <=> Betaine aldehyde + Reduced acceptor (R01025, EC 1.1.99.1). Catalysed by choline dehydrogenase: betA (HUF19_06870).
2. Betaine aldehyde => Betaine. Betaine aldehyde + NAD+ + H2O <=> Betaine + NADH + 2 H+ (R02565, EC 1.2.1.8). Catalysed by betaine-aldehyde dehydrogenase: betB (HUF19_06865). Alternatively: Betaine aldehyde + NADP+ + H2O <=> Betaine + NADPH + 2 H+ (R02566, EC 1.2.1.8). Catalysed by betaine-aldehyde dehydrogenase: betB.

Reaction sequence 4:
1. Glycine + Lipoylprotein <=> [Protein]-S8-aminomethyldihydrolipoyllysine + CO2 (R03425, EC 1.4.4.2). Catalysed by glycine cleavage system P protein (glycine dehydrogenase): gcvP (HUF19_04450).
2. [Protein]-S8-aminomethyldihydrolipoyllysine + Tetrahydrofolate <=> Dihydrolipoylprotein + 5,10-Methylenetetrahydrofolate + Ammonia (R04125, EC 2.1.2.10). Catalysed by glycine cleavage system T protein (aminomethyltransferase): gcvT (HUF19_04460).
3. Dihydrolipoylprotein => Lipoylprotein. Dihydrolipoylprotein + NAD+ <=> Lipoylprotein + NADH + H+ (R03815, EC 1.8.1.4). Catalysed by dihydrolipoyl dehydrogenase: lpdA (HUF19_07905).
4. From the substrate of step 2: Glycine + Tetrahydrofolate => Ammonia + 5,10-Methylenetetrahydrofolate. Glycine + Tetrahydrofolate + NAD+ <=> 5,10-Methylenetetrahydrofolate + Ammonia + CO2 + NADH + H+ (R01221, EC 1.4.1.27). Catalysed by glycine cleavage system P protein (glycine dehydrogenase): gcvP; dihydrolipoyl dehydrogenase: lpdA; glycine cleavage system T protein (aminomethyltransferase): gcvT; glycine cleavage system H protein: gcvH (HUF19_04455).

Further reactions:
* L-Homoserine => O-Phospho-L-homoserine. ATP + L-Homoserine <=> ADP + O-Phospho-L-homoserine (R01771, EC 2.7.1.39). Catalysed by phosphoserine / homoserine phosphotransferase: thrH.
* Glycine <=> L-Serine. 5,10-Methylenetetrahydrofolate + Glycine + H2O <=> Tetrahydrofolate + L-Serine (R00945, EC 2.1.2.1). Catalysed by glycine hydroxymethyltransferase: HUF19_02955.
* L-Serine => Pyruvate. L-Serine <=> Pyruvate + Ammonia (R00220, EC 4.3.1.19). Catalysed by threonine dehydratase: ilvA (HUF19_17325).
* L-Threonine => 2-Oxobutanoate. L-Threonine <=> 2-Oxobutanoate + Ammonia (R00996, EC 4.3.1.19). Catalysed by threonine dehydratase: ilvA.
* L-Serine => Phosphatidylserine. CDP-diacylglycerol + L-Serine <=> CMP + Phosphatidylserine (R01800, EC 2.7.8.8). Catalysed by CDP-diacylglycerol---serine O-phosphatidyltransferase: pssA (HUF19_02385).
* D-Glycerate <=> Hydroxypyruvate. D-Glycerate + NAD+ <=> Hydroxypyruvate + NADH + H+ (R01388, EC 1.1.1.29). Catalysed by glycerate dehydrogenase: HUF19_07040.
* D-Glycerate => 3-Phospho-D-glycerate. ATP + D-Glycerate <=> ADP + 3-Phospho-D-glycerate (R01514, EC 2.7.1.31). Catalysed by D-glycerate 3-kinase: HUF19_10645.

The pathway described above: Glycine, serine and threonine metabolism - Thalassolituus hydrocarboniclasticus
KEGG pathway twan00260
Class: Metabolism > Amino acid metabolism

Serine is derived from 3-phospho-D-glycerate, an intermediate of glycolysis, and glycine is derived from serine. Threonine is an essential amino acid, which animals cannot synthesize. In bacteria and plants, threonine is derived from aspartate.

Modules complete in this genome:
* Serine biosynthesis, glycerate-3P => serine (M00020)
* Ectoine biosynthesis, aspartate => ectoine (M00033)
* Betaine biosynthesis, choline => betaine (M00555)
* Glycine cleavage system (M00621)
